Organism: Nocardia tenerifensis. Proteins placed by automatic annotation (unreviewed entries).

Member: aconitate hydratase (EC 4.2.1.3); 2-methylisocitrate dehydratase (EC 4.2.1.99). Genes: DFR70_11225 (A0A318JYE7)
  citrate = D-threo-isocitrate [RHEA:10336]
  (2S,3R)-3-hydroxybutane-1,2,3-tricarboxylate = 2-methyl-cis-aconitate + H2O [RHEA:17941]
Member: methylisocitrate lyase (EC 4.1.3.30). Genes: DFR70_12391 (A0A318JTS4)
  (2S,3R)-3-hydroxybutane-1,2,3-tricarboxylate = pyruvate + succinate [RHEA:16809]
Member: 2-methylisocitrate dehydratase (EC 4.2.1.99). Genes: leuC (DFR70_105323, A0A318K4V7)
  (2S,3R)-3-hydroxybutane-1,2,3-tricarboxylate = 2-methyl-cis-aconitate + H2O [RHEA:17941]

Pathway: propanoate degradation (organic acid metabolism) in Nocardia tenerifensis.
